A KEGG organism pathway
Organism: Pseudomonas tructae (Prokaryotes > Bacteria > other Gammaproteobacteria > Pseudomonas)
Projected from a reference pathway through KEGG orthologs, so not all of it need apply to this organism.

[Reaction sequence 1]
1. beta-D-Glucose 6-phosphate => D-Glucono-1,5-lactone 6-phosphate. beta-D-Glucose 6-phosphate + NADP+ <=> D-Glucono-1,5-lactone 6-phosphate + NADPH + H+ (R02736, EC 1.1.1.363, 1.1.1.49). Catalysed by glucose-6-phosphate 1-dehydrogenase: EXN22_01265, zwf (EXN22_06750), EXN22_15470. Alternatively: beta-D-Glucose 6-phosphate + NAD+ <=> D-Glucono-1,5-lactone 6-phosphate + NADH + H+ (R10907, EC 1.1.1.363). Catalysed by glucose-6-phosphate 1-dehydrogenase: EXN22_01265, zwf, EXN22_15470.
2. D-Glucono-1,5-lactone 6-phosphate => 6-Phospho-D-gluconate. D-Glucono-1,5-lactone 6-phosphate + H2O <=> 6-Phospho-D-gluconate (R02035, EC 3.1.1.31). Catalysed by 6-phosphogluconolactonase: pgl (EXN22_06755).
3. 6-Phospho-D-gluconate => D-Ribulose 5-phosphate. 6-Phospho-D-gluconate + NADP+ <=> D-Ribulose 5-phosphate + CO2 + NADPH + H+ (R01528, EC 1.1.1.44). Catalysed by 6-phosphogluconate dehydrogenase: gnd (EXN22_15475). Alternatively: 6-Phospho-D-gluconate + NAD+ <=> D-Ribulose 5-phosphate + CO2 + NADH + H+ (R10221, EC 1.1.1.343). Catalysed by 6-phosphogluconate dehydrogenase: gnd.
4. D-Ribulose 5-phosphate <=> D-Xylulose 5-phosphate (R01529, EC 5.1.3.1). Catalysed by ribulose-phosphate 3-epimerase: EXN22_25105, EXN22_13305.
5. From the product of step 3: D-Ribulose 5-phosphate <=> D-Ribose 5-phosphate. D-Ribose 5-phosphate <=> D-Ribulose 5-phosphate (R01056, EC 5.3.1.6). Catalysed by ribose 5-phosphate isomerase A: rpiA (EXN22_02580), rpiA (EXN22_13915).
6. D-Ribose 5-phosphate + D-Xylulose 5-phosphate <=> Sedoheptulose 7-phosphate + D-Glyceraldehyde 3-phosphate. Sedoheptulose 7-phosphate + D-Glyceraldehyde 3-phosphate <=> D-Ribose 5-phosphate + D-Xylulose 5-phosphate (R01641, EC 2.2.1.1). Catalysed by transketolase: tkt (EXN22_03660).
7. Sedoheptulose 7-phosphate + D-Glyceraldehyde 3-phosphate <=> D-Erythrose 4-phosphate + D-Fructose 6-phosphate (R08575, EC 2.2.1.2). Catalysed by transaldolase: tal (EXN22_18750).
8. D-Erythrose 4-phosphate + D-Xylulose 5-phosphate <=> D-Fructose 6-phosphate + D-Glyceraldehyde 3-phosphate. D-Fructose 6-phosphate + D-Glyceraldehyde 3-phosphate <=> D-Erythrose 4-phosphate + D-Xylulose 5-phosphate (R01067, EC 2.2.1.1). Catalysed by transketolase: tkt.
9. D-Fructose 6-phosphate <=> alpha-D-Glucose 6-phosphate. alpha-D-Glucose 6-phosphate <=> D-Fructose 6-phosphate (R13199, EC 5.3.1.9). Catalysed by glucose-6-phosphate isomerase: EXN22_23770; glucose-6-phosphate isomerase, archaeal: EXN22_24505.
10. alpha-D-Glucose 6-phosphate <=> beta-D-Glucose 6-phosphate (R02739, EC 5.3.1.9). Catalysed by glucose-6-phosphate isomerase: EXN22_23770; glucose-6-phosphate isomerase, archaeal: EXN22_24505.

[Reaction sequence 2]
1. beta-D-Glucose 6-phosphate => D-Glucono-1,5-lactone 6-phosphate. Reaction R02736 (EXN22_01265, zwf, EXN22_15470), as in step 1 of reaction sequence 1.
2. D-Glucono-1,5-lactone 6-phosphate => 6-Phospho-D-gluconate. Reaction R02035 (pgl), as in step 2 of reaction sequence 1.
3. 6-Phospho-D-gluconate => 2-Dehydro-3-deoxy-6-phospho-D-gluconate. 6-Phospho-D-gluconate <=> 2-Dehydro-3-deoxy-6-phospho-D-gluconate + H2O (R02036, EC 4.2.1.12). Catalysed by phosphogluconate dehydratase: EXN22_06695.
4. 2-Dehydro-3-deoxy-6-phospho-D-gluconate <=> D-Glyceraldehyde 3-phosphate + Pyruvate (R05605, EC 4.1.2.14). Catalysed by 2-dehydro-3-deoxyphosphogluconate aldolase / (4S)-4-hydroxy-2-oxoglutarate aldolase: EXN22_06760.

[Further reactions]
- D-Fructose 1,6-bisphosphate <=> D-Glyceraldehyde 3-phosphate. D-Fructose 1,6-bisphosphate <=> Glycerone phosphate + D-Glyceraldehyde 3-phosphate (R01068, EC 4.1.2.13). Catalysed by fructose-bisphosphate aldolase, class II: fba (EXN22_03685).
- D-Ribose 5-phosphate <=> 5-Phospho-alpha-D-ribose 1-diphosphate. ATP + D-Ribose 5-phosphate <=> AMP + 5-Phospho-alpha-D-ribose 1-diphosphate (R01049, EC 2.7.6.1). Catalysed by ribose-phosphate pyrophosphokinase: EXN22_05345.
- D-Glyceraldehyde 3-phosphate => 3-Phospho-D-glycerate. D-Glyceraldehyde 3-phosphate + NADP+ + H2O <=> 3-Phospho-D-glycerate + NADPH + H+ (R01058, EC 1.2.1.9). Catalysed by glyceraldehyde-3-phosphate dehydrogenase (NADP+): EXN22_15055.
- D-Fructose 1,6-bisphosphate => D-Fructose 6-phosphate. D-Fructose 1,6-bisphosphate + H2O <=> D-Fructose 6-phosphate + Orthophosphate (R00762, EC 3.1.3.11). Catalysed by fructose-1,6-bisphosphatase I: EXN22_03280.
- alpha-D-Glucose 6-phosphate <=> beta-D-Fructose 6-phosphate (R02740, EC 5.3.1.9). Catalysed by glucose-6-phosphate isomerase: EXN22_23770; glucose-6-phosphate isomerase, archaeal: EXN22_24505.
- D-Gluconic acid => 6-Phospho-D-gluconate. ATP + D-Gluconic acid <=> ADP + 6-Phospho-D-gluconate (R01737, EC 2.7.1.12). Catalysed by gluconokinase: EXN22_13430.
- D-Gluconic acid <=> 2-Keto-D-gluconic acid. D-Gluconic acid + NADP+ <=> 2-Keto-D-gluconic acid + NADPH + H+ (R01739, EC 1.1.1.215). Catalysed by glyoxylate/hydroxypyruvate/2-ketogluconate reductase: EXN22_23135.
- D-Glycerate => 2-Phospho-D-glycerate. D-Glycerate + ATP <=> 2-Phospho-D-glycerate + ADP (R08572, EC 2.7.1.165). Catalysed by glycerate 2-kinase: EXN22_09525.
- D-Ribose <=> D-Ribose 5-phosphate. ATP + D-Ribose <=> ADP + D-Ribose 5-phosphate (R01051, EC 2.7.1.15). Catalysed by ribokinase: rbsK (EXN22_17655).
- alpha-D-Ribose 1-phosphate <=> D-Ribose 5-phosphate (R01057, EC 5.4.2.2). Catalysed by phosphoglucomutase: EXN22_13265; phosphomannomutase / phosphoglucomutase: EXN22_00895.
- 2-Amino-2-deoxy-D-gluconate => 2-Dehydro-3-deoxy-D-gluconate. 2-Amino-2-deoxy-D-gluconate <=> 2-Dehydro-3-deoxy-D-gluconate + Ammonia (R01544, EC 4.3.1.9). Catalysed by glucosaminate ammonia-lyase: trxB (EXN22_05660).
- Deoxyribose <=> 2-Deoxy-D-ribose 5-phosphate. 2-Deoxy-D-ribose 5-phosphate + ADP <=> Deoxyribose + ATP (R02750, EC 2.7.1.15). Catalysed by ribokinase: rbsK.
- D-Glucose => D-Glucono-1,5-lactone. D-Glucose + Ubiquinone <=> D-Glucono-1,5-lactone + Ubiquinol (R06620, EC 1.1.5.2). Catalysed by quinoprotein glucose dehydrogenase: EXN22_21765.
- D-Ribose 1,5-bisphosphate => 5-Phospho-alpha-D-ribose 1-diphosphate. D-Ribose 1,5-bisphosphate + ATP <=> 5-Phospho-alpha-D-ribose 1-diphosphate + ADP (R06836, EC 2.7.4.23). Catalysed by ribose 1,5-bisphosphokinase: phnN (EXN22_08975).

The pathway described above: Pentose phosphate pathway - Pseudomonas tructae
KEGG pathway ptk00030
Class: Metabolism > Carbohydrate metabolism

[Modules complete in this genome]
- Pentose phosphate pathway (Pentose phosphate cycle) (M00004)
- PRPP biosynthesis, ribose-5P => PRPP (M00005)
- Pentose phosphate pathway, oxidative phase, glucose-6P => ribulose-5P (M00006)
- Pentose phosphate pathway, non-oxidative phase, fructose-6P => ribose-5P (M00007)
- Entner-Doudoroff pathway, glucose-6P => glyceraldehyde-3P + pyruvate (M00008)
